L-methionine biosynthesis via de novo pathway in Tepidiphilus thermophilus

Class: Amino-acid biosynthesis. Proteins placed by automatic annotation (unreviewed entries).

Sub-pathway: L-homoserine from L-aspartate
Step 1 of 3: aspartate kinase (EC 2.7.2.4). Genes: Ga0061068_10757 (A0A0K6IVP8)
  L-aspartate + ATP = 4-phospho-L-aspartate + ADP [RHEA:23776]
Step 2 of 3: aspartate-semialdehyde dehydrogenase (EC 1.2.1.11). Genes: asd (Ga0061068_101289, A0A0K6IQ85)
  L-aspartate 4-semialdehyde + phosphate + NADP(+) = 4-phospho-L-aspartate + NADPH + H(+) [RHEA:24284]

Sub-pathway: O-succinyl-L-homoserine from L-homoserine
Step 1 of 1: homoserine O-succinyltransferase (EC 2.3.1.46). Genes: metXS (Ga0061068_104172, A0A0K6IVD7)
  L-homoserine + succinyl-CoA = O-succinyl-L-homoserine + CoA [RHEA:22008]

Sub-pathway: L-homocysteine from O-succinyl-L-homoserine
Step 1 of 1. Genes: metZ (Ga0061068_101300, A0A0K6IPP5)
  O-succinyl-L-homoserine + hydrogen sulfide = L-homocysteine + succinate [RHEA:27826]

Sub-pathway: L-methionine from L-homocysteine (MetH route)
Step 1 of 1: methionine synthase (EC 2.1.1.13). Genes: Ga0061068_10133 (A0A0K6INM3)
  (6S)-5-methyl-5,6,7,8-tetrahydrofolate + L-homocysteine = (6S)-5,6,7,8-tetrahydrofolate + L-methionine [RHEA:11172]

Not placed at a step:
Other members. Genes: Ga0061068_10896 (A0A0K6IW55)
